Organism: Edaphosphingomonas haloaromaticamans. Proteins placed by automatic annotation (unreviewed entries).

Member: trehalose-phosphatase (EC 3.1.3.12). Genes: otsB (BHE75_03430, A0A1S1HJM4)
  alpha,alpha-trehalose 6-phosphate + H2O = alpha,alpha-trehalose + phosphate [RHEA:23420]

Pathway: trehalose biosynthesis (glycan biosynthesis) in Edaphosphingomonas haloaromaticamans.
